L-histidine biosynthesis in Aspergillus brasiliensis CBS 101740

Class: Amino-acid biosynthesis. Proteins placed by automatic annotation (unreviewed entries).

Sub-pathway: L-histidine from 5-phospho-alpha-D-ribose 1-diphosphate
Step 1 of 9: ATP phosphoribosyltransferase (EC 2.4.2.17). Genes: ASPBRDRAFT_200732 (A0A1L9U4X9)
  1-(5-phospho-beta-D-ribosyl)-ATP + diphosphate = 5-phospho-alpha-D-ribose 1-diphosphate + ATP [RHEA:18473]
Step 3 of 9: phosphoribosyl-AMP cyclohydrolase (EC 3.5.4.19); phosphoribosyl-ATP diphosphatase (EC 3.6.1.31); histidinol dehydrogenase (EC 1.1.1.23). Genes: ASPBRDRAFT_27361 (A0A1L9URY9)
  1-(5-phospho-beta-D-ribosyl)-5'-AMP + H2O = 1-(5-phospho-beta-D-ribosyl)-5-[(5-phospho-beta-D-ribosylamino)methylideneamino]imidazole-4-carboxamide [RHEA:20049]
  1-(5-phospho-beta-D-ribosyl)-ATP + H2O = 1-(5-phospho-beta-D-ribosyl)-5'-AMP + diphosphate + H(+) [RHEA:22828]
  L-histidinol + 2 NAD(+) + H2O = L-histidine + 2 NADH + 3 H(+) [RHEA:20641]
Step 4 of 9: 1-(5-phosphoribosyl)-5-[(5-phosphoribosylamino)methylideneamino]imidazole-4-carboxamide isomerase (EC 5.3.1.16). Genes: ASPBRDRAFT_46909 (A0A1L9UAJ5)
  1-(5-phospho-beta-D-ribosyl)-5-[(5-phospho-beta-D-ribosylamino)methylideneamino]imidazole-4-carboxamide = 5-[(5-phospho-1-deoxy-D-ribulos-1-ylimino)methylamino]-1-(5-phospho-beta-D-ribosyl)imidazole-4-carboxamide [RHEA:15469]
Step 5 of 9: imidazole glycerol-phosphate synthase (EC 4.3.2.10); glutaminase (EC 3.5.1.2). Genes: ASPBRDRAFT_662864 (A0A1L9UUI2)
  5-[(5-phospho-1-deoxy-D-ribulos-1-ylimino)methylamino]-1-(5-phospho-beta-D-ribosyl)imidazole-4-carboxamide + L-glutamine = D-erythro-1-(imidazol-4-yl)glycerol 3-phosphate + 5-amino-1-(5-phospho-beta-D-ribosyl)imidazole-4-carboxamide + L-glutamate + H(+) [RHEA:24793]
  L-glutamine + H2O = L-glutamate + NH4(+) [RHEA:15889]
Step 6 of 9: imidazoleglycerol-phosphate dehydratase (EC 4.2.1.19). Genes: ASPBRDRAFT_77456 (A0A1L9UCB8)
  D-erythro-1-(imidazol-4-yl)glycerol 3-phosphate = 3-(imidazol-4-yl)-2-oxopropyl phosphate + H2O [RHEA:11040]
Step 8 of 9: histidinol-phosphatase (EC 3.1.3.15). Genes: ASPBRDRAFT_112786 (A0A1L9UYU0)
  L-histidinol phosphate + H2O = L-histidinol + phosphate [RHEA:14465]
Step 9 of 9: histidinol dehydrogenase (EC 1.1.1.23). Genes: ASPBRDRAFT_36635 (A0A1L9V0I3)
  L-histidinol + 2 NAD(+) + H2O = L-histidine + 2 NADH + 3 H(+) [RHEA:20641]
